Glyoxylate cycle in Mesorhizobium metallidurans STM 2683

Class: Carbohydrate metabolism. Proteins placed by automatic annotation (unreviewed entries).

Sub-pathway: (S)-malate from isocitrate
Step 2 of 2: malate synthase (EC 2.3.3.9). Genes: glcB (MESS2_1190086, M5EWN2)
  glyoxylate + acetyl-CoA + H2O = (S)-malate + CoA + H(+) [RHEA:18181]
